Pathway: Pyrimidine metabolism - Kutzneria albida
KEGG pathway kal00240
Organism: Kutzneria albida (Prokaryotes > Bacteria > Actinomycetota > Kutzneria)
Genes are placed on KEGG's reference pathway by orthology. The organism may not use every step.
Class: Metabolism > Nucleotide metabolism

[Pyrimidine deoxyribonucleotide biosynthesis, UDP => dTTP (module M00938, complete in this genome)]
1. UDP => dUDP. dUDP + Thioredoxin disulfide + H2O <=> Thioredoxin + UDP (R02018, EC 1.17.4.1). Catalysed by ribonucleoside-diphosphate reductase alpha chain: KALB_3284, KALB_6652; ribonucleoside-diphosphate reductase beta chain: KALB_574, KALB_3283.
2. dUDP <=> dUTP. ATP + dUDP <=> ADP + dUTP (R02331, EC 2.7.4.6). Catalysed by nucleoside-diphosphate kinase: KALB_690, KALB_1596.
3. dUTP => dUMP. dUTP + H2O <=> dUMP + Diphosphate (R02100, EC 3.6.1.23). Catalysed by dUTP diphosphatase: KALB_6842.
4. dUMP => dTMP. 5,10-Methylenetetrahydrofolate + dUMP + NADPH + H+ <=> Tetrahydrofolate + dTMP + NADP+ (R06613, EC 2.1.1.148). Catalysed by thymidylate synthase (FAD): KALB_7181.
5. dTMP => dTDP. ATP + dTMP <=> ADP + dTDP (R02094, EC 2.7.4.9). Catalysed by dTMP kinase: KALB_7893.
6. dTDP <=> dTTP. ATP + dTDP <=> ADP + dTTP (R02093, EC 2.7.4.6). Catalysed by nucleoside-diphosphate kinase: KALB_690, KALB_1596.

[Pyrimidine ribonucleotide biosynthesis, UMP => UDP/UTP,CDP/CTP (module M00052, complete in this genome)]
1. UMP <=> UDP. ATP + UMP <=> ADP + UDP (R00158, EC 2.7.4.22). Catalysed by uridylate kinase: KALB_7298.
2. UDP <=> UTP. ATP + UDP <=> ADP + UTP (R00156, EC 2.7.4.6). Catalysed by nucleoside-diphosphate kinase: KALB_690, KALB_1596.
3. UTP => CTP. ATP + UTP + Ammonia <=> ADP + Orthophosphate + CTP (R00571, EC 6.3.4.2). Catalysed by CTP synthase: KALB_6436. Alternatively: ATP + UTP + L-Glutamine + H2O <=> ADP + Orthophosphate + CTP + L-Glutamate (R00573, EC 6.3.4.2). Catalysed by CTP synthase: KALB_6436.
4. CTP <=> CDP. ATP + CDP <=> ADP + CTP (R00570, EC 2.7.4.6). Catalysed by nucleoside-diphosphate kinase: KALB_690, KALB_1596.

[Deoxyribonucleotide biosynthesis, ADP/GDP/CDP/UDP => dATP/dGTP/dCTP/dUTP (module M00053, complete in this genome)]
1. ADP => dADP. dADP + Thioredoxin disulfide + H2O <=> Thioredoxin + ADP (R02017, EC 1.17.4.1). Catalysed by ribonucleoside-diphosphate reductase alpha chain: KALB_3284, KALB_6652; ribonucleoside-diphosphate reductase beta chain: KALB_574, KALB_3283.
2. dADP => dATP. ATP + dADP <=> ADP + dATP (R01137, EC 2.7.4.6). Catalysed by nucleoside-diphosphate kinase: KALB_690, KALB_1596.
3. New starting compound: GDP => dGDP. dGDP + Thioredoxin disulfide + H2O <=> GDP + Thioredoxin (R02019, EC 1.17.4.1). Catalysed by ribonucleoside-diphosphate reductase alpha chain: KALB_3284, KALB_6652; ribonucleoside-diphosphate reductase beta chain: KALB_574, KALB_3283.
4. dGDP => dGTP. ATP + dGDP <=> ADP + dGTP (R01857, EC 2.7.4.6). Catalysed by nucleoside-diphosphate kinase: KALB_690, KALB_1596.
5. New starting compound: CDP => dCDP. dCDP + Thioredoxin disulfide + H2O <=> Thioredoxin + CDP (R02024, EC 1.17.4.1). Catalysed by ribonucleoside-diphosphate reductase alpha chain: KALB_3284, KALB_6652; ribonucleoside-diphosphate reductase beta chain: KALB_574, KALB_3283.
6. dCDP <=> dCTP. ATP + dCDP <=> ADP + dCTP (R02326, EC 2.7.4.6). Catalysed by nucleoside-diphosphate kinase: KALB_690, KALB_1596.
7. New starting compound: UDP => dUDP. Reaction R02018 (KALB_3284, KALB_6652, KALB_574, KALB_3283), as in step 1 of module M00938.
8. dUDP <=> dUTP. Reaction R02331 (KALB_690, KALB_1596), as in step 2 of module M00938.

[De novo pyrimidine biosynthesis, glutamine (+ PRPP) => UMP (module M00051, partly present)]
1. L-Glutamine => Carbamoyl phosphate. 2 ATP + L-Glutamine + HCO3- + H2O <=> 2 ADP + Orthophosphate + L-Glutamate + Carbamoyl phosphate (R00575, EC 6.3.5.5). Catalysed by carbamoyl-phosphate synthase large subunit: KALB_2757; carbamoyl-phosphate synthase small subunit: KALB_2754.
2. Carbamoyl phosphate => N-Carbamoyl-L-aspartate. Carbamoyl phosphate + L-Aspartate <=> Orthophosphate + N-Carbamoyl-L-aspartate (R01397, EC 2.1.3.2). Catalysed by aspartate carbamoyltransferase catalytic subunit: KALB_2751.
3. N-Carbamoyl-L-aspartate <=> (S)-Dihydroorotate. (S)-Dihydroorotate + H2O <=> N-Carbamoyl-L-aspartate (R01993, EC 3.5.2.3). Catalysed by dihydroorotase: KALB_2752.
4. (S)-Dihydroorotate <=> Orotate. (S)-Dihydroorotate + Quinone <=> Orotate + Hydroquinone (R01868, EC 1.3.5.2). Catalysed by dihydroorotate dehydrogenase: KALB_7149. Alternatively: (S)-Dihydroorotate + NAD+ <=> Orotate + H+ + NADH (R01869, EC 1.3.1.14). Catalysed by dihydroorotate dehydrogenase (NAD+) catalytic subunit: KALB_5554.
5. Orotate + 5-Phospho-alpha-D-ribose 1-diphosphate <=> Orotidine 5'-phosphate. Orotidine 5'-phosphate + Diphosphate <=> Orotate + 5-Phospho-alpha-D-ribose 1-diphosphate (R01870, EC 2.4.2.10). Catalysed by orotate phosphoribosyltransferase: KALB_3518, KALB_8643.
6. Orotidine 5'-phosphate => UMP. Orotidine 5'-phosphate <=> UMP + CO2 (R00965, EC 4.1.1.23). Catalysed by orotidine-5'-phosphate decarboxylase: KALB_2758.

[Pyrimidine degradation, uracil => beta-alanine, thymine => 3-aminoisobutanoate (module M00046, partly present)]
1. Uracil <=> 5,6-Dihydrouracil. Reaction R00978 or R00977. No gene is listed for this step.
2. 5,6-Dihydrouracil <=> 3-Ureidopropionate. 5,6-Dihydrouracil + H2O <=> 3-Ureidopropionate (R02269, EC 3.5.2.2). Catalysed by dihydropyrimidinase: KALB_2656.
3. 3-Ureidopropionate => beta-Alanine. 3-Ureidopropionate + H2O <=> beta-Alanine + CO2 + Ammonia (R00905, EC 3.5.1.6). Catalysed by beta-ureidopropionase: KALB_2657; beta-ureidopropionase / N-carbamoyl-L-amino-acid hydrolase: KALB_7844.
4. New starting compound: Thymine <=> (R)-5,6-Dihydrothymine. Reaction R01415 or R11026. No gene is listed for this step.
5. (R)-5,6-Dihydrothymine <=> (R)-3-Ureidoisobutyrate. (R)-5,6-Dihydrothymine + H2O <=> (R)-3-Ureidoisobutyrate (R03055, EC 3.5.2.2). Catalysed by dihydropyrimidinase: KALB_2656.
6. (R)-3-Ureidoisobutyrate => (R)-3-Amino-2-methylpropanoate. (R)-3-Ureidoisobutyrate + H2O <=> (R)-3-Amino-2-methylpropanoate + CO2 + Ammonia (R04666, EC 3.5.1.6). Catalysed by beta-ureidopropionase: KALB_2657; beta-ureidopropionase / N-carbamoyl-L-amino-acid hydrolase: KALB_7844.

[Further reactions]
- (Z)-3-Ureidoacrylate peracid => (Z)-3-Peroxyaminoacrylate. (Z)-3-Ureidoacrylate peracid + H2O <=> (Z)-3-Peroxyaminoacrylate + Carbamate (R09947, EC 3.5.1.110). Catalysed by ureidoacrylate peracid hydrolase: KALB_1146.
- 3-Oxopropanoate => 3-Hydroxypropanoate. 3-Hydroxypropanoate + NADP+ <=> 3-Oxopropanoate + NADPH + H+ (R09289, EC 1.1.1.-). Catalysed by 3-hydroxypropanoate dehydrogenase: KALB_2044.
- Uracil => UMP. UMP + Diphosphate <=> Uracil + 5-Phospho-alpha-D-ribose 1-diphosphate (R00966, EC 2.4.2.9). Catalysed by uracil phosphoribosyltransferase: KALB_8002; pyrimidine operon attenuation protein / uracil phosphoribosyltransferase: KALB_2750.
- UMP => Uridine. UMP + H2O <=> Uridine + Orthophosphate (R00963, EC 3.1.3.5). Catalysed by 5'-nucleotidase: KALB_4468, KALB_177; 5'-nucleotidase: KALB_563.
- Uridine => UMP. ATP + Uridine <=> ADP + UMP (R00964, EC 2.7.1.48). Catalysed by uridine kinase: KALB_6512, KALB_2701.
- Uracil <=> Pseudouridine 5'-phosphate. Uracil + D-Ribose 5-phosphate <=> Pseudouridine 5'-phosphate + H2O (R01055, EC 4.2.1.70). Catalysed by pseudouridylate synthase: KALB_6857.
- Uridine => UMP. UTP + Uridine <=> UDP + UMP (R00967). Catalysed by uridine kinase: KALB_6512, KALB_2701.
- Uridine => UMP. GTP + Uridine <=> GDP + UMP (R00968, EC 2.7.1.48). Catalysed by uridine kinase: KALB_6512, KALB_2701.
- Uridine => UMP. ITP + Uridine <=> IDP + UMP (R00970). Catalysed by uridine kinase: KALB_6512, KALB_2701.
- Uridine => Uracil. Uridine + H2O <=> Uracil + D-Ribose (R01080, EC 3.2.2.3). Catalysed by inosine/uridine nucleosidase: KALB_6377.
- Uridine => UMP. dGTP + Uridine <=> dGDP + UMP (R01880). Catalysed by uridine kinase: KALB_6512, KALB_2701.
- Uridine => UMP. dTTP + Uridine <=> dTDP + UMP (R02097). Catalysed by uridine kinase: KALB_6512, KALB_2701.
- Uridine => UMP. dCTP + Uridine <=> dCDP + UMP (R02327). Catalysed by uridine kinase: KALB_6512, KALB_2701.
- Uridine => UMP. dUTP + Uridine <=> dUDP + UMP (R02332). Catalysed by uridine kinase: KALB_6512, KALB_2701.
- dUMP => dUDP. ATP + dUMP <=> ADP + dUDP (R02098, EC 2.7.4.9). Catalysed by dTMP kinase: KALB_7893.
- dUMP => Deoxyuridine. dUMP + H2O <=> Deoxyuridine + Orthophosphate (R02102, EC 3.1.3.5). Catalysed by 5'-nucleotidase: KALB_4468, KALB_177; 5'-nucleotidase: KALB_563.
- Deoxyuridine => dUMP. ATP + Deoxyuridine <=> ADP + dUMP (R02099, EC 2.7.1.21). Catalysed by thymidine kinase: KALB_4410.
- Deoxyuridine <=> Uracil. Deoxyuridine + Orthophosphate <=> Uracil + 2-Deoxy-D-ribose 1-phosphate (R02484, EC 2.4.2.4). Catalysed by thymidine phosphorylase: KALB_8022.
- dTMP => Thymidine. dTMP + H2O <=> Thymidine + Orthophosphate (R01569, EC 3.1.3.5). Catalysed by 5'-nucleotidase: KALB_4468, KALB_177; 5'-nucleotidase: KALB_563.
- Thymidine => dTMP. ATP + Thymidine <=> ADP + dTMP (R01567, EC 2.7.1.21). Catalysed by thymidine kinase: KALB_4410.
- Thymidine <=> Thymine + 2-Deoxy-D-ribose 1-phosphate. Thymidine + Orthophosphate <=> Thymine + 2-Deoxy-D-ribose 1-phosphate (R01570, EC 2.4.2.4). Catalysed by thymidine phosphorylase: KALB_8022.
- dTTP => dTMP. dTTP + H2O <=> dTMP + Diphosphate (R11323, EC 3.6.1.-). Catalysed by nucleoside triphosphate pyrophosphatase: KALB_7967.
- Ureidoacrylate => Aminoacrylate + Carbamate. Ureidoacrylate + H2O <=> Aminoacrylate + Carbamate (R09980, EC 3.5.1.110). Catalysed by ureidoacrylate peracid hydrolase: KALB_1146.
- UTP => UMP. UTP + H2O <=> UMP + Diphosphate (R00662, EC 3.6.1.-). Catalysed by nucleoside triphosphate pyrophosphatase: KALB_7967.
- CTP => CMP. CTP + H2O <=> CMP + Diphosphate (R00515, EC 3.6.1.-). Catalysed by nucleoside triphosphate pyrophosphatase: KALB_7967.
- Cytosine => Uracil. Cytosine + H2O <=> Uracil + Ammonia (R00974, EC 3.5.4.1). Catalysed by cytosine/creatinine deaminase: KALB_3986; cytosine/creatinine deaminase: KALB_936.
- Cytidine => CMP. ATP + Cytidine <=> ADP + CMP (R00513, EC 2.7.1.48). Catalysed by uridine kinase: KALB_6512, KALB_2701.
- CMP => Cytidine. CMP + H2O <=> Cytidine + Orthophosphate (R00511, EC 3.1.3.5). Catalysed by 5'-nucleotidase: KALB_4468, KALB_177; 5'-nucleotidase: KALB_563.
- Cytidine => CMP. UTP + Cytidine <=> UDP + CMP (R00516). Catalysed by uridine kinase: KALB_6512, KALB_2701.
- CMP <=> CDP. ATP + CMP <=> ADP + CDP (R00512, EC 2.7.4.25). Catalysed by CMP/dCMP kinase: KALB_2872.
- dCMP => Deoxycytidine. dCMP + H2O <=> Deoxycytidine + Orthophosphate (R01664, EC 3.1.3.5). Catalysed by 5'-nucleotidase: KALB_4468, KALB_177; 5'-nucleotidase: KALB_563.
- dCMP <=> dCDP. ATP + dCMP <=> ADP + dCDP (R01665, EC 2.7.4.25). Catalysed by CMP/dCMP kinase: KALB_2872.
- 2'-Deoxy-5-hydroxymethylcytidine-5'-diphosphate => 2'-Deoxy-5-hydroxymethylcytidine-5'-triphosphate. 2'-Deoxy-5-hydroxymethylcytidine-5'-diphosphate + ATP <=> 2'-Deoxy-5-hydroxymethylcytidine-5'-triphosphate + ADP (R00139, EC 2.7.4.6). Catalysed by nucleoside-diphosphate kinase: KALB_690, KALB_1596.
- Deoxycytidine => Deoxyuridine. Deoxycytidine + H2O <=> Deoxyuridine + Ammonia (R02485, EC 3.5.4.5). Catalysed by cytidine deaminase: KALB_8023.
- dCTP => dUTP. dCTP + H2O <=> dUTP + Ammonia (R02325, EC 3.5.4.13). Catalysed by dCTP deaminase: KALB_8658.
- Cytidine => CMP. GTP + Cytidine <=> GDP + CMP (R00517, EC 2.7.1.48). Catalysed by uridine kinase: KALB_6512, KALB_2701.
- Cytidine => CMP. dATP + Cytidine <=> dADP + CMP (R01548). Catalysed by uridine kinase: KALB_6512, KALB_2701.
- Cytidine => Uridine. Cytidine + H2O <=> Uridine + Ammonia (R01878, EC 3.5.4.5). Catalysed by cytidine deaminase: KALB_8023.
- Cytidine => CMP. dGTP + Cytidine <=> dGDP + CMP (R02091). Catalysed by uridine kinase: KALB_6512, KALB_2701.
- Cytidine => CMP. dCTP + Cytidine <=> dCDP + CMP (R02371). Catalysed by uridine kinase: KALB_6512, KALB_2701.
- Cytidine => CMP. dUTP + Cytidine <=> dUDP + CMP (R02372). Catalysed by uridine kinase: KALB_6512, KALB_2701.
- 5-Methylcytosine => Thymine. 5-Methylcytosine + H2O <=> Thymine + Ammonia (R01411, EC 3.5.4.1). Catalysed by cytosine/creatinine deaminase: KALB_3986; cytosine/creatinine deaminase: KALB_936.
- 2',3'-Cyclic UMP => 3'-UMP. 2',3'-Cyclic UMP + H2O <=> 3'-UMP (R03538, EC 3.1.4.16). Catalysed by 2',3'-cyclic-nucleotide 2'-phosphodiesterase / 3'-nucleotidase: KALB_2777.
- 3'-UMP => Uridine. 3'-UMP + H2O <=> Uridine + Orthophosphate (R01877, EC 3.1.3.6). Catalysed by 2',3'-cyclic-nucleotide 2'-phosphodiesterase / 3'-nucleotidase: KALB_2777.
- 2',3'-Cyclic CMP => 3'-CMP. 2',3'-Cyclic CMP + H2O <=> 3'-CMP (R03929, EC 3.1.4.16). Catalysed by 2',3'-cyclic-nucleotide 2'-phosphodiesterase / 3'-nucleotidase: KALB_2777.
- 3'-CMP => Cytidine. 3'-CMP + H2O <=> Cytidine + Orthophosphate (R02370, EC 3.1.3.6). Catalysed by 2',3'-cyclic-nucleotide 2'-phosphodiesterase / 3'-nucleotidase: KALB_2777.

[Modules complete in this genome]
- Pyrimidine ribonucleotide biosynthesis, UMP => UDP/UTP,CDP/CTP (M00052)
- Deoxyribonucleotide biosynthesis, ADP/GDP/CDP/UDP => dATP/dGTP/dCTP/dUTP (M00053)
- Pyrimidine deoxyribonucleotide biosynthesis, UDP => dTTP (M00938)
